One subsystem of Gut microbiome atlas model msp_0034, a genome-scale metabolic model of [Faecalibacterium] sp. CAG:74 (metagenomic species pangenome msp_0034): 16 reactions.
The model file names no subsystems; reactions are grouped by the subsystem or pathway that their identifiers have in BiGG, VMH, KEGG or MetaCyc, so a group may be only a fragment of its pathway.

1. (R)-Mevalonate:NAD+ oxidoreductase (CoA-acetylating), EC 1.1.1.88
   2 NAD + CoA + Mevalonic acid <-> 2 NADH + 2 H+ + HMG-CoA  (cytosol)

2. ATP:(R)-5-phosphomevalonate phosphotransferase, EC 2.7.4.2
   ATP + 5-phosphomevalonate <-> ADP + 5-diphosphomevalonate  (cytosol)

3. ATP:(R)-5-diphosphomevalonate carboxy-lyase (dehydrating), EC 4.1.1.33
   ATP + 5-diphosphomevalonate -> ADP + Phosphate + CO2 + Isopentenyldiphosphate  (cytosol)

4. Isopentenyl-diphosphate delta3-delta2-isomerase, EC 5.3.3.2
   Isopentenyldiphosphate <-> DMAPP  (cytosol)

5. Dimethylallyl-diphosphate:isopentenyl-diphosphate, EC 2.5.1.1, 2.5.1.10, 2.5.1.29
   Isopentenyldiphosphate + DMAPP -> PPi + Geranyldiphosphate  (cytosol)

6. Geranyl-diphosphate:isopentenyl-diphosphate geranyltrans-transferase, EC 2.5.1.1, 2.5.1.10, 2.5.1.29
   Isopentenyldiphosphate + Geranyldiphosphate -> PPi + Farnesyldiphosphate  (cytosol)

7. trans,trans-Farnesyl-diphosphate:isopentenyl-diphosphate, EC 2.5.1.29
   Isopentenyldiphosphate + Farnesyldiphosphate -> PPi + Geranylgeranyl diphosphate  (cytosol)

8. decaprenyl synthase, EC 2.5.1.91
   7 Isopentenyldiphosphate + Farnesyldiphosphate -> 7 PPi + all trans Decaprenyl diphosphate  (cytosol)

9. di-trans,poly-cis-Decaprenyl-diphosphate:isopentenyl-diphosphate, EC 2.5.1.31
   7 Isopentenyldiphosphate + trans,trans,cis-Geranylgeranyl diphosphate -> 7 PPi + Bactoprenyl diphosphate  (cytosol)

10. CTP: 2-C-Methyl-D-erythritol 4-phosphate cytidylyltransferase, EC 2.7.7.60
   CTP + 2-C-methyl-D-erythritol4-phosphate <-> PPi + 4--cytidine5-diphospho-2-C-methyl-D-erythritol  (cytosol)

11. ATP: 4-(Cytidine 5'-diphospho)-2-C-methyl-D-erythritol, EC 2.7.1.148
   ATP + 4--cytidine5-diphospho-2-C-methyl-D-erythritol <-> ADP + 2-phospho-4--cytidine5-diphospho-2-C-methyl-D-erythritol  (cytosol)

12. 2-Phospho-4-(cytidine 5'-diphospho)-2-C-methyl-D-erythritol, EC 4.6.1.12
   CMP + 2-C-methyl-D-erythritol2-4-cyclodiphosphate -> 2-phospho-4--cytidine5-diphospho-2-C-methyl-D-erythritol  (cytosol)

13. 1-Deoxy-D-xylulose-5-phosphate isomeroreductase, EC 1.1.1.267
   NADP + 2-C-methyl-D-erythritol4-phosphate <-> NADPH + H+ + 1-deoxy-D-xylulose5-phosphate  (cytosol)

14. (E)-4-hydroxy-3-methylbut-2-en-1-yl-diphosphate:oxidized ferredoxinoxidoreductase (hydrating), EC 1.17.7.1
   2-C-methyl-D-erythritol2-4-cyclodiphosphate + 2 Reducedferredoxin <-> H2O + 1-Hydroxy-2-methyl-2-butenyl 4-diphosphate + 2 Oxidizedferredoxin  (cytosol)

15. isopentenyl-diphosphate:NAD(P)+ oxidoreductase, EC 1.17.1.2
   NADPH + H+ + 1-Hydroxy-2-methyl-2-butenyl 4-diphosphate -> H2O + NADP + Isopentenyldiphosphate  (cytosol)

16. 1-hydroxy-2-methyl-2-(E)-butenyl 4-diphosphate reductase (dmpp), EC 1.17.1.2
   NADH + H+ + 1-Hydroxy-2-methyl-2-butenyl 4-diphosphate -> H2O + NAD + DMAPP  (cytosol)

Subsystem: Terpenoid backbone biosynthesis